Amino acid metabolism > biosynthesis > glutamate family > glutamate-derived amino acids > arginine > argininosuccinate synthetase
Zostera marina, MapMan bin assignment (PLAZA 5.0)

Identifier: 4.1.1.1.2.3
Parent bin: Amino acid metabolism > biosynthesis > glutamate family > glutamate-derived amino acids > arginine

Genes assigned to this bin (2):
- Zosma03g29060
- Zosma07g00830
